Organism: Novosphingobium mathurense. Proteins placed by automatic annotation (unreviewed entries).

Sub-pathway: malonyl-CoA from acetyl-CoA
Step 1 of 1: biotin carboxylase (EC 6.3.4.14). Genes: SAMN06295987_101417 (A0A1U6GU25)
  N(6)-biotinyl-L-lysyl-[protein] + hydrogencarbonate + ATP = N(6)-carboxybiotinyl-L-lysyl-[protein] + ADP + phosphate + H(+) [RHEA:13501]
Step 1 of 1: acetyl-CoA carboxytransferase (EC 2.1.3.15). Genes: accD (SAMN06295987_101419, A0A1U6GTU7), accA (SAMN06295987_101416, A0A1U6GTV0)
  N(6)-carboxybiotinyl-L-lysyl-[protein] + acetyl-CoA = N(6)-biotinyl-L-lysyl-[protein] + malonyl-CoA [RHEA:54728]

Pathway: malonyl-CoA biosynthesis (lipid metabolism) in Novosphingobium mathurense.
